Organism: Sungouiella intermedia. Proteins placed by automatic annotation (unreviewed entries).

Sub-pathway: GMP from XMP (L-Gln route)
Step 1 of 1: GMP synthase (glutamine-hydrolyzing) (EC 6.3.5.2). Genes: SAMEA4029010_CIC11G00000005327 (A0A1L0D4R7)
  XMP + L-glutamine + ATP + H2O = GMP + L-glutamate + AMP + diphosphate + 2 H(+) [RHEA:11680]

Pathway: GMP biosynthesis (purine metabolism) in Sungouiella intermedia.
